Murein Recycling in Methylovulum miyakonense HT12
Subsystem of EMBL GEMs Methylovulum miyakonense HT12, a genome-scale metabolic model of Methylovulum miyakonense HT12. It holds 27 reactions and 18 genes.
The model file names no subsystems; reactions are grouped by the subsystem or pathway that their identifiers have in BiGG, VMH, KEGG or MetaCyc, so a group may be only a fragment of its pathway.

reaction | equation | compartment | EC | gene rule | PMID
MDDEP3pp: Murein D,D-endopeptidase (murein5px4p) (periplasm) | H2O + Two disacharide linked murein units, pentapeptide crosslinked tetrapeptide (A2pm->D-ala) (middle of chain) -> Two linked disacharide pentapeptide and tetrapeptide murein units (uncrosslinked, middle of chain) | periplasm | - | WP_019867381.1 | -
MDDEP4pp: Murein D,D-endopeptidase (murein4px4px4p) (periplasm) | H2O + Three disacharide linked murein units (tetrapeptide crosslinked tetrapeptide (A2pm->D-ala) & tetrapeptide corsslinked tetrapeptide (A2pm->D-ala)) (middle of chain) -> Three disacharide linked murein units (tetrapeptide crosslinked tetrapeptide (A2pm->D-ala), one uncrosslinked tetrapaptide) (middle of chain) | periplasm | - | WP_019867381.1 | -
MLTGY4pp: Murein lytic transglycosylase (murein4px4p4p) (periplasm) | Three disacharide linked murein units (tetrapeptide crosslinked tetrapeptide (A2pm->D-ala), one uncrosslinked tetrapaptide) (middle of chain) -> N-Acetyl-D-glucosamine(anhydrous)N-Acetylmuramyl-tetrapeptide + Two disacharide linked murein units, tetrapeptide corsslinked tetrapeptide (A2pm->D-ala) (middle of chain) | periplasm | - | WP_019865116.1 or WP_019866816.1 or WP_019867007.1 or WP_019867683.1 | -
AGM4PApp: N-Acetyl-D-glucosamine(anhydrous)N-Acetylmuramyl-tetrapeptide amidase (periplasm) | N-Acetyl-D-glucosamine(anhydrous)N-Acetylmuramyl-tetrapeptide + H2O -> L-alanine-D-glutamate-meso-2,6-diaminoheptanedioate-D-alanine + N-Acetyl-D-glucosamine(anhydrous)N-Acetylmuramic acid | periplasm | - | WP_019866898.1 | -
4PEPTabcpp: Tetrapeptide (LalaDgluMdapDala) transport via ABC system (periplasm) | ATP [cytosol] + H2O [cytosol] + L-alanine-D-glutamate-meso-2,6-diaminoheptanedioate-D-alanine [periplasm] -> L-alanine-D-glutamate-meso-2,6-diaminoheptanedioate-D-alanine [cytosol] + ADP [cytosol] + H+ [cytosol] + Phosphate [cytosol] | several | - | - | -
UM4PL: UDP-N-acetylmuramate:L-alanyl-gamma-D-glutamyl-meso-diaminopimelate-D-alanine ligase | L-alanine-D-glutamate-meso-2,6-diaminoheptanedioate-D-alanine + ATP + UDP-N-acetylmuramate -> ADP + H+ + Phosphate + UDP-N-acetylmuramoyl-L-alanyl-D-gamma-glutamyl-meso-2,6-diaminopimelate-D-alanine | cytosol | - | WP_019864643.1 | -
UM4PCP: UDP-N-acetylmuramoyl-L-alanyl-D-gamma-glutamyl-meso-2,6-diaminopimelate-D-alanine L,D-carboxypeptidase | H2O + UDP-N-acetylmuramoyl-L-alanyl-D-gamma-glutamyl-meso-2,6-diaminopimelate-D-alanine -> D-Alanine + UDP-N-acetylmuramoyl-L-alanyl-D-gamma-glutamyl-meso-2,6-diaminopimelate | cytosol | - | - | -
AGMt2pp: GlcNAc-anhMurNAc transport in via proton symport (periplasm) | N-Acetyl-D-glucosamine(anhydrous)N-Acetylmuramic acid [periplasm] + H+ [periplasm] -> N-Acetyl-D-glucosamine(anhydrous)N-Acetylmuramic acid [cytosol] + H+ [cytosol] | several | - | WP_019867028.1 | -
AGMH: N-Acetyl-D-glucosamine(anhydrous)N-Acetylmuramyl beta -1,4-N-acetylglucosaminidase | N-Acetyl-D-glucosamine(anhydrous)N-Acetylmuramic acid + H2O -> N-Acetyl-D-glucosamine + 1,6-anhydrous-N-Acetylmuramate | cytosol | - | WP_019864669.1 or WP_019867609.1 | -
ACGAMK: N-acetylglucosamine kinase | N-Acetyl-D-glucosamine + ATP -> N-Acetyl-D-glucosamine 6-phosphate + ADP + H+ | cytosol | 2.7.1.59 | - | -
ANHMK: 1,6-anhydrous-N-Acetylmuramate kinase | 1,6-anhydrous-N-Acetylmuramate + ATP + H2O -> N-acetylmuramate 6-phosphate + ADP + H+ | cytosol | - | WP_019866581.1 | -
AGM4Pt2pp: GlcNAc-anhMurNAc tetrapeptide transport in via proton symport (periplasm) | N-Acetyl-D-glucosamine(anhydrous)N-Acetylmuramyl-tetrapeptide [periplasm] + H+ [periplasm] -> N-Acetyl-D-glucosamine(anhydrous)N-Acetylmuramyl-tetrapeptide [cytosol] + H+ [cytosol] | several | - | WP_019867028.1 | -
AGM4PA: N-Acetyl-D-glucosamine(anhydrous)N-Acetylmuramyl-tetrapeptide amidase | N-Acetyl-D-glucosamine(anhydrous)N-Acetylmuramyl-tetrapeptide + H2O -> L-alanine-D-glutamate-meso-2,6-diaminoheptanedioate-D-alanine + N-Acetyl-D-glucosamine(anhydrous)N-Acetylmuramic acid | cytosol | - | WP_040572761.1 | -
AGM4PH: N-Acetyl-D-glucosamine(anhydrous)N-Acetylmuramyl-tetrapeptide beta -1,4-N-acetylglucosaminidase | N-Acetyl-D-glucosamine(anhydrous)N-Acetylmuramyl-tetrapeptide + H2O -> N-Acetyl-D-glucosamine + 1,6-anhydrous-N-Acetylmuramyl-tetrapeptide | cytosol | - | WP_019864669.1 or WP_019867609.1 | -
AM4PA: Anhydrous-N-Acetylmuramyl-tetrapeptide amidase | 1,6-anhydrous-N-Acetylmuramyl-tetrapeptide + H2O -> L-alanine-D-glutamate-meso-2,6-diaminoheptanedioate-D-alanine + 1,6-anhydrous-N-Acetylmuramate | cytosol | - | WP_040572761.1 | -
MDDEP1pp: Murein D,D-endopeptidase (murein4px4p) (periplasm) | H2O + Two disacharide linked murein units, tetrapeptide corsslinked tetrapeptide (A2pm->D-ala) (middle of chain) -> Two linked disacharide tetrapeptide murein units (uncrosslinked, middle of chain) | periplasm | - | WP_019867381.1 | -
MLTGY1pp: Murein lytic transglycosylase (murein4p4p) (periplasm) | Two linked disacharide tetrapeptide murein units (uncrosslinked, middle of chain) -> 2 N-Acetyl-D-glucosamine(anhydrous)N-Acetylmuramyl-tetrapeptide | periplasm | - | WP_019865116.1 or WP_019866816.1 or WP_019867007.1 or WP_019867683.1 | -
MLDEP2pp: Murein L,D-endopeptidase (murein5px3p) (periplasm) | H2O + Two disacharide linked murein units, pentapeptide corsslinked tripeptide (A2pm->A2pm) (middle of chain) -> Two linked disacharide pentapeptide and tripeptide murein units (uncrosslinked, middle of chain) | periplasm | - | WP_019864287.1 or WP_019865285.1 or WP_019865287.1 or WP_019866907.1 or WP_019866929.1 or WP_083930478.1 | -
MLTGY2pp: Murein lytic transglycosylase (murein4p3p) (periplasm) | Two linked disacharide tetrapeptide and tripeptide murein units (uncrosslinked, middle of chain) -> N-Acetyl-D-glucosamine(anhydrous)N-Acetylmuramyl-tripeptide + N-Acetyl-D-glucosamine(anhydrous)N-Acetylmuramyl-tetrapeptide | periplasm | - | WP_019865116.1 or WP_019866816.1 or WP_019867007.1 or WP_019867683.1 | -
AGM3PApp: N-Acetyl-D-glucosamine(anhydrous)N-Acetylmuramyl-tripeptide amidase (periplasm) | N-Acetyl-D-glucosamine(anhydrous)N-Acetylmuramyl-tripeptide + H2O -> L-alanine-D-glutamate-meso-2,6-diaminoheptanedioate + N-Acetyl-D-glucosamine(anhydrous)N-Acetylmuramic acid | periplasm | - | WP_019866898.1 | -
3PEPTabcpp: Tripeptide (LalaDgluMdap) transport via ABC system (periplasm) | ATP [cytosol] + H2O [cytosol] + L-alanine-D-glutamate-meso-2,6-diaminoheptanedioate [periplasm] -> L-alanine-D-glutamate-meso-2,6-diaminoheptanedioate [cytosol] + ADP [cytosol] + H+ [cytosol] + Phosphate [cytosol] | several | - | - | -
UM3PL: UDP-N-acetylmuramate:L-alanyl-gamma-D-glutamyl-meso-diaminopimelate ligase | L-alanine-D-glutamate-meso-2,6-diaminoheptanedioate + ATP + UDP-N-acetylmuramate -> ADP + H+ + Phosphate + UDP-N-acetylmuramoyl-L-alanyl-D-gamma-glutamyl-meso-2,6-diaminopimelate | cytosol | - | WP_019864643.1 | -
AGM3Pt2pp: GlcNAc-anhMurNAc tripeptide transport in via proton symport (periplasm) | N-Acetyl-D-glucosamine(anhydrous)N-Acetylmuramyl-tripeptide [periplasm] + H+ [periplasm] -> N-Acetyl-D-glucosamine(anhydrous)N-Acetylmuramyl-tripeptide [cytosol] + H+ [cytosol] | several | - | WP_019867028.1 | -
AGM3PA: N-Acetyl-D-glucosamine(anhydrous)N-Acetylmuramyl-tripeptide amidase | N-Acetyl-D-glucosamine(anhydrous)N-Acetylmuramyl-tripeptide + H2O -> L-alanine-D-glutamate-meso-2,6-diaminoheptanedioate + N-Acetyl-D-glucosamine(anhydrous)N-Acetylmuramic acid | cytosol | - | WP_040572761.1 | -
AGM3PH: N-Acetyl-D-glucosamine(anhydrous)N-Acetylmuramyl-tripeptide beta -1,4-N-acetylglucosaminidase | N-Acetyl-D-glucosamine(anhydrous)N-Acetylmuramyl-tripeptide + H2O -> N-Acetyl-D-glucosamine + 1,6-anhydrous-N-Acetylmuramyl-tripeptide | cytosol | - | WP_019864669.1 or WP_019867609.1 | -
AM3PA: Anhydrous-N-Acetylmuramyl-tripeptide amidase | 1,6-anhydrous-N-Acetylmuramyl-tripeptide + H2O -> L-alanine-D-glutamate-meso-2,6-diaminoheptanedioate + 1,6-anhydrous-N-Acetylmuramate | cytosol | - | WP_040572761.1 | -
MLTGY3pp: Murein lytic transglycosylase (murein3p3p) (periplasm) | Two linked disacharide tripeptide murein units (uncrosslinked, middle of chain) -> 2 N-Acetyl-D-glucosamine(anhydrous)N-Acetylmuramyl-tripeptide | periplasm | - | WP_019865116.1 or WP_019866816.1 or WP_019867007.1 or WP_019867683.1 | -

Genes: WP_040572761.1, WP_019866898.1, WP_019864669.1, WP_019867609.1, WP_019867028.1, WP_019866581.1, WP_019867381.1, WP_019864287.1, WP_019865285.1, WP_019865287.1, WP_019866907.1, WP_019866929.1, WP_083930478.1, WP_019865116.1, WP_019866816.1, WP_019867007.1, WP_019867683.1, WP_019864643.1